# RNA processing > organelle machinery > pre-mRNA splicing > plastidial RNA splicing > group-II intron splicing > basal splicing factor (WTF1)

Organism: Vanilla planifolia
Source: MapMan bin assignment (PLAZA 5.0)

Genes assigned to this bin (1):
- HPP92_011455

Identifier: 16.11.4.1.1.4
Parent bin: RNA processing > organelle machinery > pre-mRNA splicing > plastidial RNA splicing > group-II intron splicing
